Organism: Amborella trichopoda
Source: MapMan bin assignment (PLAZA 5.0)

Genes assigned to this bin (1):
- ATR0752G128

MapMan bin: Cell cycle organisation > mitosis and meiosis > chromosome segregation > prospindle assembly factor (TPX2)
Identifier: 13.3.2.1
Parent bin: Cell cycle organisation > mitosis and meiosis > chromosome segregation
